5-phospho-alpha-D-ribose 1-diphosphate biosynthesis in Lonsdalea quercina

Class: Metabolic intermediate biosynthesis. Proteins placed by automatic annotation (unreviewed entries).

Sub-pathway: 5-phospho-alpha-D-ribose 1-diphosphate from D-ribose 5-phosphate (route I)
Step 1 of 1: ribose-phosphate diphosphokinase (EC 2.7.6.1). Genes: prs (SAMN02982996_00785, A0A1H3XVU2)
  D-ribose 5-phosphate + ATP = 5-phospho-alpha-D-ribose 1-diphosphate + AMP + H(+) [RHEA:15609]

Sub-pathway: 5-phospho-alpha-D-ribose 1-diphosphate from D-ribose 5-phosphate (route II)
Step 3 of 3: ribose 1,5-bisphosphate phosphokinase (EC 2.7.4.23). Genes: phnN (SAMN02982996_02396, A0A1H4DSS2)
  alpha-D-ribose 1,5-bisphosphate + ATP = 5-phospho-alpha-D-ribose 1-diphosphate + ADP [RHEA:20109]

Not placed at a step:
Member: phosphopentomutase (EC 5.4.2.7). Genes: deoB (SAMN02982996_02308, A0A1H4DGL1)
  alpha-D-ribose 1-phosphate = D-ribose 5-phosphate [RHEA:18793]
  2-deoxy-alpha-D-ribose 1-phosphate = 2-deoxy-D-ribose 5-phosphate [RHEA:27658]
